A KEGG organism pathway
Organism: Candidatus Thiothrix putei (Prokaryotes > Bacteria > other Gammaproteobacteria > Thiothrix)
The steps and any description are KEGG's general ones. This genome's genes are matched to them by orthology.
Only part of this genome's gene assignments is listed here.

[Reactions]
  L-Alanine <=> D-Alanine (R00401, EC 5.1.1.1). Catalysed by alanine racemase: alr (QJT81_17435).
  D-Glutamate => UDP-N-acetylmuramoyl-L-alanyl-D-glutamate. ATP + UDP-N-acetylmuramoyl-L-alanine + D-Glutamate <=> ADP + Orthophosphate + UDP-N-acetylmuramoyl-L-alanyl-D-glutamate (R02783, EC 6.3.2.9). Catalysed by UDP-N-acetylmuramoylalanine--D-glutamate ligase: murD (QJT81_06745).
  L-Glutamate <=> D-Glutamate (R00260, EC 5.1.1.3). Catalysed by glutamate racemase: murI (QJT81_05485).
  LL-2,6-Diaminoheptanedioate <=> meso-2,6-Diaminoheptanedioate (R02735, EC 5.1.1.7). Catalysed by diaminopimelate epimerase: dapF (QJT81_02815).
  meso-2,6-Diaminoheptanedioate => L-Lysine. meso-2,6-Diaminoheptanedioate <=> L-Lysine + CO2 (R00451, EC 4.1.1.20). Catalysed by diaminopimelate decarboxylase: lysA (QJT81_18855).

Name of this pathway: D-Amino acid metabolism - Candidatus Thiothrix putei
KEGG pathway tput00470
Class: Metabolism > Metabolism of other amino acids
